# Sulfur relay system - Roseiflexus sp. RS-1
KEGG pathway rrs04122
Organism: Roseiflexus sp. RS-1 (Prokaryotes > Bacteria > Chloroflexota > Roseiflexus)
Projected from a reference pathway through KEGG orthologs, so not all of it need apply to this organism.
Class: Genetic Information Processing > Folding, sorting and degradation

Ubiquitin and ubiquitin-like proteins (Ubls) are signalling messengers that control many cellular functions, such as cell proliferation, apoptosis, and DNA repair. It is suggested that Ub-protein modification evolved from prokaryotic sulfurtransfer systems. Molybdenum cofactor (Moco) and thiamin are sulfur-containing cofactors whose biosynthesis includes a key sulfur transfer step that uses unique sulfur carrier proteins, MoaD and ThiS. Ubiquitin, MoaD, and ThiS are all structurally related proteins whose C-termini are activated through adenylation by homologous E1-like enzymes. s2T biosynthesis may share similar chemistry with Moco and thiamin synthesis. In Saccharomyces cerevisiae, Urm1 and Uba4 function as part of a ubl protein conjugation system, though they have sequence homology to bacterial sulfur-transfer enzymes and the ability to function in sulfur transfer.

## Interactions and regulation (reference wiring, genes placed by orthology)
* Key: -> activation, -| inhibition, => induced expression, =| repressed expression, --- binding, -+- dissociation, ..> indirect effect, -/- lost interaction, ... state change.
* RoseRS_0168 [iscS] -> RoseRS_0717 [TST]/RoseRS_1488 [TST]/RoseRS_0726 [TST]
* RoseRS_0168 [iscS] -> RoseRS_0815 [tusA]
* RoseRS_0722 [moaD]/RoseRS_3195 [moaX] --- RoseRS_0723 [moeZR]
* RoseRS_0722 [moaD]/RoseRS_3195 [moaX] -> RoseRS_3195 [moaX]
* RoseRS_0168 [iscS] -> RoseRS_0723 [moeZR]

## Genes
* RoseRS_0168: aminotransferase, class V [K04487; EC 2.8.1.7]
* RoseRS_0717: Rhodanese domain protein [K01011; EC 2.8.1.1, 2.8.1.2]
* RoseRS_1488: Rhodanese domain protein [K01011; EC 2.8.1.1, 2.8.1.2]
* RoseRS_0726: Rhodanese domain protein [K01011; EC 2.8.1.1, 2.8.1.2]
* RoseRS_0815: SirA family protein [K04085; EC 2.8.1.-]
* RoseRS_2136: tRNA (5-methylaminomethyl-2-thiouridylate)-methyltransferase [K00566; EC 2.8.1.13]
* RoseRS_2110: GTP cyclohydrolase subunit MoaA [K03639; EC 4.1.99.22]
* RoseRS_0722: thiamineS protein [K03636]
* RoseRS_3195: molybdopterin synthase subunit MoaD / molybdopterin synthase subunit MoaE [K21142; EC 2.8.1.12]
* RoseRS_0723: UBA/THIF-type NAD/FAD binding protein [K21147; EC 2.7.7.80, 2.7.7.-, 2.8.1.11, 2.8.1.-]
* RoseRS_0543: GTP cyclohydrolase subunit MoaC [K03637; EC 4.6.1.17]
* RoseRS_3916: molybdenum cofactor synthesis domain [K03638; EC 2.7.7.75]
